Peptidoglycan biosynthesis in Gilliamella bombicola

Class: Cell wall biogenesis. Proteins placed by automatic annotation (unreviewed entries).

Member: D-alanine--D-alanine ligase (EC 6.3.2.4). Genes: ddl (GA0061081_101344, A0A1C3ZCT6)
  2 D-alanine + ATP = D-alanyl-D-alanine + ADP + phosphate + H(+) [RHEA:11224]
Member: UDP-N-acetylmuramate dehydrogenase (EC 1.3.1.98). Genes: murB (GA0061081_1035, A0A1C4AJZ6)
  UDP-N-acetyl-alpha-D-muramate + NADP(+) = UDP-N-acetyl-3-O-(1-carboxyvinyl)-alpha-D-glucosamine + NADPH + H(+) [RHEA:12248]
Member: glutamate racemase (EC 5.1.1.3). Genes: murI (GA0061081_1121, A0A1C4CY69)
  L-glutamate = D-glutamate [RHEA:12813]
Member: UDP-N-acetylmuramoyl-L-alanine--D-glutamate ligase (EC 6.3.2.9). Genes: murD (GA0061081_101348, A0A1C3ZD24)
  UDP-N-acetyl-alpha-D-muramoyl-L-alanine + D-glutamate + ATP = UDP-N-acetyl-alpha-D-muramoyl-L-alanyl-D-glutamate + ADP + phosphate + H(+) [RHEA:16429]
Member: UDP-N-acetylglucosamine 1-carboxyvinyltransferase (EC 2.5.1.7). Genes: murA (GA0061081_1057, A0A1C4BKQ7)
  phosphoenolpyruvate + UDP-N-acetyl-alpha-D-glucosamine = UDP-N-acetyl-3-O-(1-carboxyvinyl)-alpha-D-glucosamine + phosphate [RHEA:18681]
Member: UDP-N-acetylmuramate--L-alanine ligase (EC 6.3.2.8). Genes: murC (GA0061081_101345, A0A1C3ZD39)
  UDP-N-acetyl-alpha-D-muramate + L-alanine + ATP = UDP-N-acetyl-alpha-D-muramoyl-L-alanine + ADP + phosphate + H(+) [RHEA:23372]
Member: UDP-N-acetylmuramoyl-L-alanyl-D-glutamate--2,6-diaminopimelate ligase (EC 6.3.2.13). Genes: murE (GA0061081_101351, A0A1C3ZDB5)
  UDP-N-acetyl-alpha-D-muramoyl-L-alanyl-D-glutamate + meso-2,6-diaminopimelate + ATP = UDP-N-acetyl-alpha-D-muramoyl-L-alanyl-gamma-D-glutamyl-meso-2,6-diaminopimelate + ADP + phosphate + H(+) [RHEA:23676]
Member: peptidoglycan glycosyltransferase (EC 2.4.99.28). Genes: GA0061081_101109 (A0A1C3YTK8), ftsW (GA0061081_101347, A0A1C3ZD57), mrdB (GA0061081_10824, A0A1C4CB88), GA0061081_1135 (A0A1C4D2A9), GA0061081_11914 (A0A1C4DM82), GA0061081_1212 (A0A1C4DQ54), mtgA (GA0061081_12311, A0A1C4DTP0)
  [GlcNAc-(1->4)-Mur2Ac(oyl-L-Ala-gamma-D-Glu-L-Lys-D-Ala-D-Ala)](n)-di-trans,octa-cis-undecaprenyl diphosphate + beta-D-GlcNAc-(1->4)-Mur2Ac(oyl-L-Ala-gamma-D-Glu-L-Lys-D-Ala-D-Ala)-di-trans,octa-cis-undecaprenyl diphosphate = [GlcNAc-(1->4)-Mur2Ac(oyl-L-Ala-gamma-D-Glu-L-Lys-D-Ala-D-Ala)](n+1)-di-trans,octa-cis-undecaprenyl diphosphate + di-trans,octa-cis-undecaprenyl diphosphate + H(+) [RHEA:23708]
Member: UDP-N-acetylmuramoyl-tripeptide--D-alanyl-D-alanine ligase (EC 6.3.2.10). Genes: murF (GA0061081_101350, A0A1C3ZD53)
  D-alanyl-D-alanine + UDP-N-acetyl-alpha-D-muramoyl-L-alanyl-gamma-D-glutamyl-meso-2,6-diaminopimelate + ATP = UDP-N-acetyl-alpha-D-muramoyl-L-alanyl-gamma-D-glutamyl-meso-2,6-diaminopimeloyl-D-alanyl-D-alanine + ADP + phosphate + H(+) [RHEA:28374]
Member: phospho-N-acetylmuramoyl-pentapeptide-transferase (EC 2.7.8.13). Genes: mraY (GA0061081_101349, A0A1C3ZDF4)
  UDP-N-acetyl-alpha-D-muramoyl-L-alanyl-gamma-D-glutamyl-meso-2,6-diaminopimeloyl-D-alanyl-D-alanine + di-trans,octa-cis-undecaprenyl phosphate = di-trans,octa-cis-undecaprenyl diphospho-N-acetyl-alpha-D-muramoyl-L-alanyl-D-glutamyl-meso-2,6-diaminopimeloyl-D-alanyl-D-alanine + UMP [RHEA:28386]
Member: undecaprenyldiphospho-muramoylpentapeptide beta-N-acetylglucosaminyltransferase (EC 2.4.1.227). Genes: murG (GA0061081_101346, A0A1C3ZD59)
  di-trans,octa-cis-undecaprenyl diphospho-N-acetyl-alpha-D-muramoyl-L-alanyl-D-glutamyl-meso-2,6-diaminopimeloyl-D-alanyl-D-alanine + UDP-N-acetyl-alpha-D-glucosamine = di-trans,octa-cis-undecaprenyl diphospho-[N-acetyl-alpha-D-glucosaminyl-(1->4)]-N-acetyl-alpha-D-muramoyl-L-alanyl-D-glutamyl-meso-2,6-diaminopimeloyl-D-alanyl-D-alanine + UDP + H(+) [RHEA:31227]
Other members. Genes: ftsI (GA0061081_101352, A0A1C3ZDD1), mrdA (GA0061081_10823, A0A1C4CB92), GA0061081_10825 (A0A1C4CBB9), murJ (GA0061081_1193, A0A1C4DLD2)
